MapMan bin: Lipid metabolism > lipid trafficking > fatty acid transporter (ABCA)
Species: Amborella trichopoda
Database: MapMan bin assignment (PLAZA 5.0)
Identifier: 5.8.5
Parent bin: Lipid metabolism > lipid trafficking

Genes assigned to this bin (1):
- ATR1120G081
